# Protein homeostasis > protein quality control > smallHsp holdase chaperone activities > class-M-II protein

Organism: Capsicum annuum
Source: MapMan bin assignment (PLAZA 5.0)

Genes assigned to this bin (1):
- CAN.G140.17

Identifier: 19.1.8.9
Parent bin: Protein homeostasis > protein quality control > smallHsp holdase chaperone activities
